AGORA2 Escherichia coli ERR2221401: Tetrahydrobiopterin metabolism
Organism: Escherichia coli ERR2221401
3 reactions and 2 genes.

reaction | equation | compartment | EC | gene rule | PMID
6, 7-Dihydropteridine Reductase | 6,7-dihydrobiopterin + H+ + NADH => NAD+ + 5,6,7,8-tetrahydrobiopterin | cytosol | 1.5.1.34 | ERR2221401.contigs.RAST.CDS.829 | -
GTP Cyclohydrolase I | GTP + H2O => 7,8-dihydroneopterin 3-triphosphate(4-) + Formate + H+ | cytosol | 3.5.4.16 | ERR2221401.contigs.RAST.CDS.4074 | -
NADPH:6, 7-Dihydropteridine Oxidoreductase Ec:1.5.1.34 | 6,7-dihydrobiopterin + H+ + NADPH => NADP+ + 5,6,7,8-tetrahydrobiopterin | cytosol | - | ERR2221401.contigs.RAST.CDS.829 | -